A KEGG organism pathway
Organism: Halomonas huangheensis (Prokaryotes > Bacteria > other Gammaproteobacteria > Halomonas)
Derived from the reference map by orthology, which does not show that the pathway is active here.

[Genes]
- AR456_17370: single-stranded DNA exonuclease [K07462; EC 3.1.-.-]
- AR456_01850: single-stranded DNA-binding protein [K03111]
- AR456_00015: recombinase RecF [K03629]
- AR456_07835: DNA repair protein RecO [K03584]
- recR (AR456_07100): recombination protein RecR [K06187]
- AR456_03215: DNA recombination/repair protein RecA [K03553]
- AR456_18035: DNA polymerase I [K02335; EC 2.7.7.7]
- AR456_10320: ATP-dependent DNA helicase RuvA [K03550]
- ruvB (AR456_10315): ATP-dependent DNA helicase RuvB [K03551; EC 5.6.2.4]
- AR456_10325: crossover junction endodeoxyribonuclease RuvC [K01159; EC 3.1.21.10]
- AR456_20440: ATP-dependent DNA helicase RecG [K03655; EC 5.6.2.4]
- AR456_04065: exodeoxyribonuclease V subunit beta [K03582; EC 3.1.11.5]
- AR456_04070: exodeoxyribonuclease V subunit gamma [K03583; EC 3.1.11.5]
- AR456_04060: exodeoxyribonuclease V subunit alpha [K03581; EC 3.1.11.5]
- AR456_02855: DNA polymerase III subunit alpha [K02337; EC 2.7.7.7]
- AR456_00010: DNA polymerase III subunit beta [K02338; EC 2.7.7.7]
- AR456_07090: DNA polymerase III subunit gamma/tau [K02343; EC 2.7.7.7]
- AR456_08190: DNA polymerase III subunit delta [K02340; EC 2.7.7.7]
- AR456_07690: DNA polymerase III subunit delta' [K02341; EC 2.7.7.7]
- AR456_09650: DNA polymerase III subunit epsilon [K02342; EC 2.7.7.7]
- AR456_04140: DNA polymerase III subunit epsilon [K02342; EC 2.7.7.7]
- AR456_15020: DNA polymerase III subunit epsilon [K02342; EC 2.7.7.7]
- AR456_16550: DNA polymerase III subunit chi [K02339; EC 2.7.7.7]
- AR456_03110: primosomal protein N' [K04066; EC 5.6.2.4]

The pathway described above: Homologous recombination - Halomonas huangheensis
KEGG pathway hhu03440
Class: Genetic Information Processing > Replication and repair

Homologous recombination (HR) is essential for the accurate repair of DNA double-strand breaks (DSBs), potentially lethal lesions. HR takes place in the late S-G2 phase of the cell cycle and involves the generation of a single-stranded region of DNA, followed by strand invasion, formation of a Holliday junction, DNA synthesis using the intact strand as a template, branch migration and resolution. It is investigated that RecA/Rad51 family proteins play a central role. The breast cancer susceptibility protein Brca2 and the RecQ helicase BLM (Bloom syndrome mutated) are tumor suppressors that maintain genome integrity, at least in part, through HR.
